EMBL GEMs Sphingomonas taxi ATCC 55669: Amino acids and related molecules
Organism: Sphingomonas taxi ATCC 55669
7 reactions and 5 genes.
The model file names no subsystems; reactions are grouped by the subsystem or pathway that their identifiers have in BiGG, VMH, KEGG or MetaCyc, so a group may be only a fragment of its pathway.

1. Dihydroxy acid dehydratase  2 3 dihydroxy 3 methylpentanoate
   (R)-2,3-Dihydroxy-3-methylpentanoate → H2O + R 2 Oxo 3 methylpentanoate  (cytosol)
   Genes: WP_038661550.1

2. Isoleucine dehydrogenase, EC 1.4.1.20, 1.4.1.9
   H2O + L-Isoleucine + NAD+ ⇌ H+ + NADH + Ammonium + R 2 Oxo 3 methylpentanoate  (cytosol)
   Genes: WP_038659774.1

3. Histidinol phosphate transaminase, EC 2.6.1.9
   L-Glutamate + 3-(Imidazol-4-yl)-2-oxopropyl phosphate → 2-Oxoglutarate + H+ + L-Histidinol phosphate  (cytosol)
   Genes: WP_038667493.1

4. Methylmalonate semialdehyde dehydrogenase  acylating
   CoA + NAD+ + S Methylmalonate semialdehyde → CO2 + NADH + Propanoyl-CoA  (cytosol)

5. Ornithine carbamoyltransferase, EC 2.1.3.3
   Carbamoyl phosphate + L Ornithine ⇌ L-Citrulline + H+ + Phosphate  (cytosol)
   Genes: WP_038662099.1

6. L methionine S oxide reductase  trdrd, EC 1.8.4.13, 1.8.4.14
   Reduced thioredoxin + L Methionine S oxide → H2O + L-Methionine + Oxidized thioredoxin  (cytosol)
   Genes: WP_038661656.1

7. L methionine S oxide reductase  H2O2
   Hydrogen peroxide + L-Methionine → H2O + L Methionine S oxide  (cytosol)
   Genes: WP_038661656.1

Genes: WP_038661550.1, WP_038667493.1, WP_038659774.1, WP_038661656.1, WP_038662099.1